# Levilactobacillus brevis NSMJ23

Carbohydrate-active enzymes of this genome, by CAZy family (locus or protein name [GenBank protein]).
Taxonomy ID: 1580
Lineage: cellular organisms; Bacteria; Bacillati; Bacillota; Bacilli; Lactobacillales; Lactobacillaceae; Levilactobacillus
Glycoside Hydrolases (GH) in 28 proteins; GlycosylTransferases (GT) in 16 proteins; Carbohydrate Esterases (CE) in 2 proteins; Carbohydrate-Binding Modules (CBM) in 6 proteins

GH1
  HCC75_00475 [QOP51927.1]
GH2
  HCC75_10630 (UidA) [QOP53748.1]
  HCC75_09610 [QOP53568.1]
GH3
  HCC75_08020 [QOP53282.1]
  HCC75_11120 [QOP53840.1]
GH8
  HCC75_08055 [QOP53288.1]
GH13
  HCC75_11505 [QOP53909.1]
  HCC75_09150 [QOP53485.1]
GH25
  HCC75_08050 [QOP54032.1]
  HCC75_06175 [QOP52943.1]
  HCC75_12375 [QOP54157.1]
  HCC75_11480 [QOP53904.1]
  HCC75_04540 [QOP52652.1]
GH30
  HCC75_11140 [QOP53844.1]
  HCC75_09415 [QOP53535.1]
GH31
  HCC75_00460 (YicI) [QOP51924.1]
  HCC75_10625 [QOP53747.1]
GH36
  HCC75_07040 [QOP53102.1]
GH42
  HCC75_11130 [QOP53842.1]
GH43+CBM91
  HCC75_09745 [QOP53595.1]
GH51
  HCC75_09390 [QOP53530.1]
GH65
  HCC75_05840 [QOP52895.1]
  HCC75_09100 [QOP53475.1]
  HCC75_11765 [QOP53958.1]
GH73
  HCC75_07245 [QOP53140.1]
  HCC75_01620 [QOP52132.1]
GHnc
  HCC75_12130 [QOP54166.1]
  HCC75_04615 [QOP52667.1]
GT2
  HCC75_11465 [QOP53902.1]
  HCC75_03605 [QOP53998.1]
  HCC75_06130 [QOP52935.1]
GT4
  HCC75_06005 [QOP52911.1]
  HCC75_06010 [QOP52912.1]
  HCC75_05585 [QOP52852.1]
  HCC75_05580 [QOP52851.1]
GT26
  HCC75_00880 [QOP51996.1]
GT28
  HCC75_05510 (MurG) [QOP52838.1]
GT51
  HCC75_05705 [QOP52874.1]
  HCC75_03815 [QOP52520.1]
GT119
  HCC75_05275 [QOP52792.1]
  HCC75_02085 [QOP52218.1]
  HCC75_09030 [QOP53463.1]
GT131
  HCC75_06465 [QOP52999.1]
GTnc
  HCC75_11855 [QOP53972.1]
CE4
  HCC75_09670 [QOP53580.1]
CE9
  HCC75_00865 (NagA) [QOP51993.1]
CBM50
  HCC75_04610 [QOP52666.1]
  HCC75_10555 [QOP53734.1]
  HCC75_10545 [QOP53732.1]
  HCC75_04210 [QOP52592.1]
CBM50+CBM50
  HCC75_05350 [QOP52807.1]